Organism: Tripterygium wilfordii
Source: MapMan bin assignment (PLAZA 5.0)

Genes assigned to this bin (3):
- TWI15G0209
- TWI60G1574
- TWI63G0474

MapMan bin: RNA processing > pre-mRNA splicing > U1/U2/U4/U5-associated Sm accessory ribonucleoprotein complex > component Sm-E
Identifier: 16.2.2.5
Parent bin: RNA processing > pre-mRNA splicing > U1/U2/U4/U5-associated Sm accessory ribonucleoprotein complex
